# Sphingolipid metabolism - Parageobacillus caldoxylosilyticus
KEGG pathway pcal00600
Organism: Parageobacillus caldoxylosilyticus (Prokaryotes > Bacteria > Bacilli > Parageobacillus)
Genes are placed on KEGG's reference pathway by orthology. The organism may not use every step.
Class: Metabolism > Lipid metabolism

[Reactions]
- Digalactosylceramide => Galactosylceramide. Digalactosylceramide + H2O <=> Galactosylceramide + D-Galactose (R04019, EC 3.2.1.22). Catalysed by alpha-galactosidase: rafA_1 (BV455_01546), rafA_2 (BV455_03267).
- alpha-D-Galactosyl-(1->4)-beta-D-galactosyl-(1->4)-beta-D-glucosyl-(1<->1)-ceramide => Lactosylceramide. alpha-D-Galactosyl-(1->4)-beta-D-galactosyl-(1->4)-beta-D-glucosyl-(1<->1)-ceramide + H2O <=> D-Galactose + Lactosylceramide (R03618, EC 3.2.1.22). Catalysed by alpha-galactosidase: rafA_1, rafA_2.
